Non-homologous end-joining - Pseudorhodoplanes sinuspersici
KEGG pathway psin03450
Organism: Pseudorhodoplanes sinuspersici (Prokaryotes > Bacteria > Alphaproteobacteria > Pseudorhodoplanes)
The steps and any description are KEGG's general ones. This genome's genes are matched to them by orthology.
Class: Genetic Information Processing > Replication and repair

Genes:
* CAK95_22195: Ku protein [K10979]
* CAK95_22200: DNA ligase
